Galactose metabolism in Metarhizium rileyi

Class: Carbohydrate metabolism. Proteins placed by automatic annotation (unreviewed entries).

Member: galactokinase (EC 2.7.1.6). Genes: NOR_06371 (A0A167ANS9)
  alpha-D-galactose + ATP = alpha-D-galactose 1-phosphate + ADP + H(+) [RHEA:13553]
Member: UDP-glucose--hexose-1-phosphate uridylyltransferase (EC 2.7.7.12). Genes: NOR_06492 (A0A167AEU1)
  alpha-D-galactose 1-phosphate + UDP-alpha-D-glucose = alpha-D-glucose 1-phosphate + UDP-alpha-D-galactose [RHEA:13989]
Member: UDP-glucose 4-epimerase (EC 5.1.3.2). Genes: NOR_06452 (A0A167ADE4)
  UDP-alpha-D-glucose = UDP-alpha-D-galactose [RHEA:22168]
